UDP-alpha-D-xylose biosynthesis in Drosophila melanogaster

Class: Nucleotide-sugar biosynthesis. Proteins placed by automatic annotation (unreviewed entries).

Sub-pathway: UDP-alpha-D-xylose from UDP-alpha-D-glucuronate
Step 1 of 1: UDP-glucuronate decarboxylase (EC 4.1.1.35). Genes: Uxs (CG7979, Q9VSE8)
  UDP-alpha-D-glucuronate + H(+) = UDP-alpha-D-xylose + CO2 [RHEA:23916]

Not placed at a step:
Other members. Genes: CG7979 (Q7K4H6)
